Pathway: abciximab pharmacodynamics pathway
Species: Rattus rattus
Database: Rat Genome Database Pathway Ontology annotations
Description: The pathway of abciximab-target interaction and of the biochemical or physiological responses to drug. Abciximab is an antagonist of the integrin alpha2b/beta3 complex found on platelets. Genetic variations can cause differences in the response of the organism to the drug.
Identifier: PW:0001420
Parent terms: is a abciximab drug pathway
Evidence codes: ISO sequence orthology

Genes annotated directly (1):
- Itga2b (integrin subunit alpha 2b): ISO from SMPDB
